RNA processing > pre-mRNA splicing > U1/U2/U4/U5-associated Sm accessory ribonucleoprotein complex > component Sm-G
Actinidia chinensis, MapMan bin assignment (PLAZA 5.0)

Identifier: 16.2.2.7
Parent bin: RNA processing > pre-mRNA splicing > U1/U2/U4/U5-associated Sm accessory ribonucleoprotein complex

Genes assigned to this bin (2):
- Actinidia05417
- Actinidia31265
